FMN biosynthesis in Cohaesibacter marisflavi

Class: Cofactor biosynthesis. Proteins placed by automatic annotation (unreviewed entries).

Sub-pathway: FMN from riboflavin (ATP route)
Step 1 of 1: riboflavin kinase (EC 2.7.1.26); FAD synthase (EC 2.7.7.2). Genes: SAMN04488056_103169 (A0A1I5EGA4)
  riboflavin + ATP = FMN + ADP + H(+) [RHEA:14357]
  FMN + ATP + H(+) = FAD + diphosphate [RHEA:17237]
